1-deoxy-D-xylulose 5-phosphate biosynthesis in Flavobacterium crassostreae

Class: Metabolic intermediate biosynthesis. Proteins placed by automatic annotation (unreviewed entries).

Sub-pathway: 1-deoxy-D-xylulose 5-phosphate from D-glyceraldehyde 3-phosphate and pyruvate
Step 1 of 1: 1-deoxy-D-xylulose-5-phosphate synthase (EC 2.2.1.7). Genes: dxs (LPBF_05430, A0A1B9E4I4)
  D-glyceraldehyde 3-phosphate + pyruvate + H(+) = 1-deoxy-D-xylulose 5-phosphate + CO2 [RHEA:12605]
